# SLC24A1
Organism: Homo sapiens
Evidence: text mining, prediction, high-throughput screens or automatic expansion of pathway diagrams; not curated as such by hand
Identifier: O60721
Protein name: Sodium/potassium/calcium exchanger 1

Text-mined or predicted regulation:
Transcription factors without a cited paper, each regulates transcription of SLC24A1: CTCF, E2F1, FOXP1, GATA2, STAT1, ZNF263 [PAZAR, DoRothEA confidence D]; ZBTB11 [ReMap, DoRothEA confidence D]